Secondary Metabolites: Trehalose Biosynthesis and Metabolism (SMP0447215)

Organism: Parabacteroides sp. 20_3
Category: Metabolite Pathway / Metabolic
Propagated by homology from SMP0000984

Reactions among these elements:
1. Amylose => Glycogen; enzyme: 1,4-alpha-glucan branching enzyme
2. α-D-Glucose <=> β-D-Glucose

Compounds and other labels in the diagram:
Adenosine diphosphate; Adenosine triphosphate; ADP-glucose; Amylose; Fructose 1,6-bisphosphate; Glycogen; Hydrogen Ion; Magnesium; Phosphate; Protein; Pyridoxal 5'-phosphate; Pyrophosphate; Water; α,α-trehalose; α-D-Glucose; α-D-glucose-1-phosphate; β-D-Glucose; β-D-Glucose 6-phosphate

Summary:
Threhalose biosynthesis begins with an Alpha-D-glucose-1-phosphate interacting with an ATP through a glucose-1-phosphate adenylyltransferase resulting in the release of a pyrophosphate and an ADP-glucose. The latter compound interacts in a reversible reaction with an amylose through a glycogen synthase resulting in the release of an ADP and an amylose. Amylose then interacts in a reversible reaction with 1,4-α-glucan branching enzyme resulting in a glycogen Glycogen can also be produced by a reversible reaction with Amylose through a maltodextrin phosphorylase, releasing a phosphate and a glycogen. Glycogen is then transformed into trehalose through a glycogen debranching enzyme. Alpha Alpha Trehalose can be degraded by reacting with with a water molecule through a cytoplasmic trehalase resulting in the release of a Beta-D-glucose and an Alpha-D-glucose.phosphorylated resulting in a Beta-D-glucose 6-phosphate. This compound is phosphorylated and can then join glycolysis Alpha Alpha Trehalose can be degraded in the periplasmic space by reacting with with a water molecule through a periplasmic trehalase resulting in the release of a Beta-D-glucose and an Alpha-D-glucose. The beta-D-glucose can be transported into the cytosol through a PTS permease where it is phosphorylated resulting in a Beta-D-glucose 6-phosphate. This compound can then join glycolysis